Organism: Miscanthus sinensis
Source: MapMan bin assignment (PLAZA 5.0)

Genes assigned to this bin (11):
Misin01G135900, Misin02G140500, Misin02G391200, Misin05G154000, Misin08G013000, Misin14G100400, Misin14G144600, Misin14G144800, Misin15G163700, Misin18G072600, Misin19G074500

MapMan bin: Protein homeostasis > ubiquitin-proteasome system > ubiquitin-fold protein conjugation > ubiquitin conjugation (ubiquitylation) > ubiquitin receptor regulatory protein (DA1)
Identifier: 19.2.2.1.6
Parent bin: Protein homeostasis > ubiquitin-proteasome system > ubiquitin-fold protein conjugation > ubiquitin conjugation (ubiquitylation)
